Peptidoglycan biosynthesis in Mesobacillus campisalis

Class: Cell wall biogenesis. Proteins placed by automatic annotation (unreviewed entries).

Member: D-alanine--D-alanine ligase (EC 6.3.2.4). Genes: ddl (WQ57_20130, A0A0M2STE1)
  2 D-alanine + ATP = D-alanyl-D-alanine + ADP + phosphate + H(+) [RHEA:11224]
Member: UDP-N-acetylmuramate dehydrogenase (EC 1.3.1.98). Genes: murB (WQ57_02895, A0A0M2SYL5)
  UDP-N-acetyl-alpha-D-muramate + NADP(+) = UDP-N-acetyl-3-O-(1-carboxyvinyl)-alpha-D-glucosamine + NADPH + H(+) [RHEA:12248]
Member: glutamate racemase (EC 5.1.1.3). Genes: murI (WQ57_08825, A0A0M2SVU1)
  L-glutamate = D-glutamate [RHEA:12813]
Member: UDP-N-acetylmuramoyl-L-alanine--D-glutamate ligase (EC 6.3.2.9). Genes: murD (WQ57_02910, A0A0M2T313)
  UDP-N-acetyl-alpha-D-muramoyl-L-alanine + D-glutamate + ATP = UDP-N-acetyl-alpha-D-muramoyl-L-alanyl-D-glutamate + ADP + phosphate + H(+) [RHEA:16429]
Member: UDP-N-acetylglucosamine 1-carboxyvinyltransferase (EC 2.5.1.7). Genes: murA (WQ57_10825, A0A0M2SUY4), murA (WQ57_10605, A0A0M2SZA3)
  phosphoenolpyruvate + UDP-N-acetyl-alpha-D-glucosamine = UDP-N-acetyl-3-O-(1-carboxyvinyl)-alpha-D-glucosamine + phosphate [RHEA:18681]
Member: UDP-N-acetylmuramate--L-alanine ligase (EC 6.3.2.8). Genes: murC (WQ57_09395, A0A0M2SW60)
  UDP-N-acetyl-alpha-D-muramate + L-alanine + ATP = UDP-N-acetyl-alpha-D-muramoyl-L-alanine + ADP + phosphate + H(+) [RHEA:23372]
Member: UDP-N-acetylmuramoyl-L-alanyl-D-glutamate--2,6-diaminopimelate ligase (EC 6.3.2.13). Genes: murE (WQ57_02920, A0A0M2SYL8)
  UDP-N-acetyl-alpha-D-muramoyl-L-alanyl-D-glutamate + meso-2,6-diaminopimelate + ATP = UDP-N-acetyl-alpha-D-muramoyl-L-alanyl-gamma-D-glutamyl-meso-2,6-diaminopimelate + ADP + phosphate + H(+) [RHEA:23676]
Member: UDP-N-acetylmuramoyl-tripeptide--D-alanyl-D-alanine ligase (EC 6.3.2.10). Genes: murF (WQ57_20125, A0A0M2SRG3)
  D-alanyl-D-alanine + UDP-N-acetyl-alpha-D-muramoyl-L-alanyl-gamma-D-glutamyl-meso-2,6-diaminopimelate + ATP = UDP-N-acetyl-alpha-D-muramoyl-L-alanyl-gamma-D-glutamyl-meso-2,6-diaminopimeloyl-D-alanyl-D-alanine + ADP + phosphate + H(+) [RHEA:28374]
Member: phospho-N-acetylmuramoyl-pentapeptide-transferase (EC 2.7.8.13). Genes: mraY (WQ57_02915, A0A0M2SZP9)
  UDP-N-acetyl-alpha-D-muramoyl-L-alanyl-gamma-D-glutamyl-meso-2,6-diaminopimeloyl-D-alanyl-D-alanine + di-trans,octa-cis-undecaprenyl phosphate = di-trans,octa-cis-undecaprenyl diphospho-N-acetyl-alpha-D-muramoyl-L-alanyl-D-glutamyl-meso-2,6-diaminopimeloyl-D-alanyl-D-alanine + UMP [RHEA:28386]
Member: undecaprenyldiphospho-muramoylpentapeptide beta-N-acetylglucosaminyltransferase (EC 2.4.1.227). Genes: murG (WQ57_02900, A0A0M2T4B4)
  di-trans,octa-cis-undecaprenyl diphospho-N-acetyl-alpha-D-muramoyl-L-alanyl-D-glutamyl-meso-2,6-diaminopimeloyl-D-alanyl-D-alanine + UDP-N-acetyl-alpha-D-glucosamine = di-trans,octa-cis-undecaprenyl diphospho-[N-acetyl-alpha-D-glucosaminyl-(1->4)]-N-acetyl-alpha-D-muramoyl-L-alanyl-D-glutamyl-meso-2,6-diaminopimeloyl-D-alanyl-D-alanine + UDP + H(+) [RHEA:31227]
Other members. Genes: WQ57_25430 (A0A0M2SEU9), WQ57_22740 (A0A0M2SI60), WQ57_24965 (A0A0M2SI84), murE (WQ57_22970, A0A0M2SJM6), WQ57_21335 (A0A0M2SPD1), WQ57_20895 (A0A0M2ST51), murJ (WQ57_18405, A0A0M2SVG2), WQ57_05600 (A0A0M2SW97), WQ57_12485 (A0A0M2SX54), WQ57_04530 (A0A0M2SY04), WQ57_07915 (A0A0M2SZV8), WQ57_02930 (A0A0M2T101), WQ57_00295 (A0A0M2T1C5), WQ57_02925 (A0A0M2T4B9)
